Organism: Polynucleobacter tropicus. Proteins placed by automatic annotation (unreviewed entries).

Sub-pathway: glutathione from L-cysteine and L-glutamate
Step 2 of 2: glutathione synthase (EC 6.3.2.3). Genes: gshB (DCO17_09730, A0A6M9Q031)
  gamma-L-glutamyl-L-cysteine + glycine + ATP = glutathione + ADP + phosphate + H(+) [RHEA:13557]

Pathway: glutathione biosynthesis (sulfur metabolism) in Polynucleobacter tropicus.
